MapMan bin: amino acid metabolism > synthesis > aspartate family > lysine > dihydrodipicolinate synthase;amino acid metabolism
Species: Chlamydomonas reinhardtii
Database: MapMan bin assignment (MapMan 3, JGI v5.5)
Parent bin: amino acid metabolism > synthesis > aspartate family > lysine
Child terms with annotated genes: amino acid metabolism > synthesis > aspartate family > lysine > dihydrodipicolinate synthase;amino acid metabolism > synthesis (1)

amino acid metabolism > synthesis > aspartate family > lysine > dihydrodipicolinate synthase;amino acid metabolism > synthesis (1):
CHLRE_02g107300v5
